MapMan bin: RNA biosynthesis > organelle machinery
Species: Ananas comosus
Database: MapMan bin assignment (PLAZA 5.0)
Identifier: 15.6
Parent bin: RNA biosynthesis
Child terms with annotated genes: RNA biosynthesis > organelle machinery > RNA polymerase activities (32); RNA biosynthesis > organelle machinery > transcriptional regulation (31)

RNA biosynthesis > organelle machinery > RNA polymerase activities (32):
- Aco000974
- Aco004679
- Aco006583
- Aco007534
- Aco010253
- Aco011534
- Aco016797
- Aco017843
- Aco020475
- Aco021395
- Aco021812
- Aco021894
- Aco022844
- Aco023117
- Aco023118
- Aco025088
- Aco025939
- Aco027516
- Aco031424
- LOC109706919 (thioredoxin-like protein CITRX, chloroplastic)
- LOC109708277 (uncharacterized GTP-binding protein YjiA-like)
- LOC109709007 (protein OSB2, chloroplastic)
- LOC109709258 (fructokinase-like 2, chloroplastic)
- LOC109712891 (protein PLASTID TRANSCRIPTIONALLY ACTIVE 12)
- LOC109713778 (uncharacterized LOC109713778)
- LOC109714160 (UDP-N-acetylmuramoyl-L-alanyl-D-glutamate--2,6-diaminopimelate ligase)
- LOC109719311 (uncharacterized LOC109719311)
- LOC109720469 (pentatricopeptide repeat-containing protein At1g74850, chloroplastic)
- LOC109720759 (protein plastid transcriptionally active 16, chloroplastic-like)
- LOC109726998 (protein PLASTID REDOX INSENSITIVE 2-like)
- LOC109728102 (fructokinase-like 1, chloroplastic)
- LOC109728107 (superoxide dismutase [Fe], chloroplastic)

RNA biosynthesis > organelle machinery > transcriptional regulation (31):
Aco021081 Aco029156 LOC109715464 Aco005959 Aco014677 LOC109708949 Aco027221 Aco019095 Aco017951 Aco000755 LOC109725382 LOC109722662 LOC109721959 LOC109711352 Aco013626 Aco003741 LOC109721091 LOC109718707 Aco000195 Aco005518 Aco000754 Aco010409 Aco000633 LOC109728761 LOC109714888
Aco007534 Aco031133 LOC109723695 Aco018542 LOC109709375 Aco005273
